# Porphyrin metabolism - Corynebacterium coyleae
KEGG pathway ccoy00860
Organism: Corynebacterium coyleae (Prokaryotes > Bacteria > Actinomycetota > Corynebacterium)
Projected from a reference pathway through KEGG orthologs, so not all of it need apply to this organism.
Class: Metabolism > Metabolism of cofactors and vitamins

Heme biosynthesis, bacteria, glutamyl-tRNA => coproporphyrin III => heme (module M00926, complete in this genome):
1) L-Glutamyl-tRNA(Glu) => (S)-4-Amino-5-oxopentanoate. L-Glutamyl-tRNA(Glu) + NADPH + H+ <=> (S)-4-Amino-5-oxopentanoate + tRNA(Glu) + NADP+ (R04109, EC 1.2.1.70). Catalysed by glutamyl-tRNA reductase: hemA (CCOY_01245).
2) (S)-4-Amino-5-oxopentanoate => 5-Aminolevulinate. 5-Aminolevulinate <=> (S)-4-Amino-5-oxopentanoate (R02272, EC 5.4.3.8). Catalysed by glutamate-1-semialdehyde 2,1-aminomutase: hemL2 (CCOY_01310).
3) 5-Aminolevulinate => Porphobilinogen. 2 5-Aminolevulinate <=> Porphobilinogen + 2 H2O (R00036, EC 4.2.1.24). Catalysed by porphobilinogen synthase: hemB (CCOY_01260).
4) Porphobilinogen => Hydroxymethylbilane. 4 Porphobilinogen + H2O <=> Hydroxymethylbilane + 4 Ammonia (R00084, EC 2.5.1.61). Catalysed by hydroxymethylbilane synthase: hemC (CCOY_01250).
5) Hydroxymethylbilane => Uroporphyrinogen III. Hydroxymethylbilane <=> Uroporphyrinogen III + H2O (R03165, EC 4.2.1.75). Catalysed by uroporphyrinogen III methyltransferase / synthase: cysG (CCOY_01255).
6) Uroporphyrinogen III => Coproporphyrinogen III. Uroporphyrinogen III <=> Coproporphyrinogen III + 4 CO2 (R03197, EC 4.1.1.37). Catalysed by uroporphyrinogen decarboxylase: hemE (CCOY_01280).
7) Coproporphyrinogen III => Coproporphyrin III. Coproporphyrinogen III + 3 Oxygen <=> Coproporphyrin III + 3 Hydrogen peroxide (R04178, EC 1.3.3.15). Catalysed by protoporphyrinogen/coproporphyrinogen III oxidase: hemY (CCOY_01285).
8) Coproporphyrin III => Fe-coproporphyrin III. Fe-coproporphyrin III + 2 H+ <=> Coproporphyrin III + Fe2+ (R11329, EC 4.99.1.9). Catalysed by protoporphyrin/coproporphyrin ferrochelatase: hemH (CCOY_06575).
9) Fe-coproporphyrin III => Heme. Fe-coproporphyrin III + 2 Hydrogen peroxide <=> Heme + 2 CO2 + 4 H2O (R11522, EC 1.3.98.5). Catalysed by hydrogen peroxide-dependent heme synthase: CCOY_07190.

Heme biosynthesis, plants and bacteria, glutamate => heme (module M00121, partly present):
1) L-Glutamate => L-Glutamyl-tRNA(Glu). tRNA(Glu) + L-Glutamate + ATP <=> L-Glutamyl-tRNA(Glu) + Diphosphate + AMP (R05578, EC 6.1.1.17). Catalysed by glutamyl-tRNA synthetase: gltX1 (CCOY_00610), gltX2 (CCOY_05735).
2) L-Glutamyl-tRNA(Glu) => (S)-4-Amino-5-oxopentanoate. Reaction R04109 (hemA), as in step 1 of module M00926.
3) (S)-4-Amino-5-oxopentanoate => 5-Aminolevulinate. Reaction R02272 (hemL2), as in step 2 of module M00926.
4) 5-Aminolevulinate => Porphobilinogen. Reaction R00036 (hemB), as in step 3 of module M00926.
5) Porphobilinogen => Hydroxymethylbilane. Reaction R00084 (hemC), as in step 4 of module M00926.
6) Hydroxymethylbilane => Uroporphyrinogen III. Reaction R03165 (cysG), as in step 5 of module M00926.
7) Uroporphyrinogen III => Coproporphyrinogen III. Reaction R03197 (hemE), as in step 6 of module M00926.
8) Coproporphyrinogen III => Protoporphyrinogen IX. Reaction R03220 or R06895. No gene is listed for this step.
9) Protoporphyrinogen IX => Protoporphyrin. Protoporphyrinogen IX + 3 Oxygen <=> Protoporphyrin + 3 Hydrogen peroxide (R03222, EC 1.3.3.4). Catalysed by protoporphyrinogen/coproporphyrinogen III oxidase: hemY.
10) Protoporphyrin => Heme. Protoporphyrin + Fe2+ <=> Heme + 2 H+ (R00310, EC 4.98.1.1). Catalysed by protoporphyrin/coproporphyrin ferrochelatase: hemH.

Further reactions:
Uroporphyrinogen III => Precorrin 2. 2 S-Adenosyl-L-methionine + Uroporphyrinogen III <=> 2 S-Adenosyl-L-homocysteine + Precorrin 2 (R03194, EC 2.1.1.107). Catalysed by uroporphyrin-III C-methyltransferase: sumT (CCOY_07705); uroporphyrinogen III methyltransferase / synthase: cysG.
Sirohydrochlorin => Cobalt-sirohydrochlorin. Sirohydrochlorin + Cobalt ion <=> Cobalt-sirohydrochlorin + 2 H+ (R05807, EC 4.99.1.3). Catalysed by sirohydrochlorin cobaltochelatase: CCOY_10860.
Dimethylbenzimidazole => N1-(5-Phospho-alpha-D-ribosyl)-5,6-dimethylbenzimidazole. Nicotinate D-ribonucleotide + Dimethylbenzimidazole <=> Nicotinate + N1-(5-Phospho-alpha-D-ribosyl)-5,6-dimethylbenzimidazole + H+ (R04148, EC 2.4.2.21). Catalysed by nicotinate-nucleotide--dimethylbenzimidazole phosphoribosyltransferase: cobU (CCOY_08380).
N1-(5-Phospho-alpha-D-ribosyl)-5,6-dimethylbenzimidazole => alpha-Ribazole. N1-(5-Phospho-alpha-D-ribosyl)-5,6-dimethylbenzimidazole + H2O <=> alpha-Ribazole + Orthophosphate (R04594, EC 3.1.3.73). Catalysed by ribonuclease H / adenosylcobalamin/alpha-ribazole phosphatase: pspA (CCOY_08555).
Uroporphyrinogen I => Coproporphyrinogen I. Uroporphyrinogen I <=> Coproporphyrinogen I + 4 CO2 (R04972, EC 4.1.1.37). Catalysed by uroporphyrinogen decarboxylase: hemE.
Heme => Heme O. Heme + H2O + trans,trans-Farnesyl diphosphate <=> Heme O + Diphosphate (R07411, EC 2.5.1.141). Catalysed by heme o synthase: ctaB (CCOY_06720).
Heme O => Heme A. Heme O + H2O + 2 Acceptor <=> Heme A + 2 Reduced acceptor (R07412, EC 1.17.99.9). Catalysed by heme a synthase: ctaA (CCOY_06710).
Heme => Biliverdin + Fe2+. Heme + 6 Reduced ferredoxin + 3 Oxygen + 6 H+ <=> Biliverdin + Fe2+ + CO + 6 Oxidized ferredoxin + 3 H2O (R11579, EC 1.14.15.20). Catalysed by heme oxygenase (biliverdin-producing, ferredoxin): hmuO (CCOY_04285).

Modules complete in this genome:
Heme biosynthesis, bacteria, glutamyl-tRNA => coproporphyrin III => heme (M00926)
